Pathway: Purine metabolism - Clostridium ljungdahlii
KEGG pathway clj00230
Organism: Clostridium ljungdahlii (Prokaryotes > Bacteria > Clostridia > Clostridium)
Derived from the reference map by orthology, which does not show that the pathway is active here.
Class: Metabolism > Nucleotide metabolism

[De novo purine biosynthesis, PRPP + glutamine => IMP (module M00048, partly present)]
1) 5-Phospho-alpha-D-ribose 1-diphosphate + L-Glutamine => 5-Phosphoribosylamine. 5-Phosphoribosylamine + Diphosphate + L-Glutamate <=> L-Glutamine + 5-Phospho-alpha-D-ribose 1-diphosphate + H2O (R01072, EC 2.4.2.14). Catalysed by amidophosphoribosyltransferase: CLJU_c08560.
2) 5-Phosphoribosylamine => 5'-Phosphoribosylglycinamide. ATP + 5-Phosphoribosylamine + Glycine <=> ADP + Orthophosphate + 5'-Phosphoribosylglycinamide (R04144, EC 6.3.4.13). Catalysed by phosphoribosylamine---glycine ligase: purD (CLJU_c08600).
3) 5'-Phosphoribosylglycinamide => 5'-Phosphoribosyl-N-formylglycinamide. 10-Formyltetrahydrofolate + 5'-Phosphoribosylglycinamide <=> Tetrahydrofolate + 5'-Phosphoribosyl-N-formylglycinamide (R04325, EC 2.1.2.2). Catalysed by phosphoribosylglycinamide formyltransferase 1: purN (CLJU_c08580).
4) 5'-Phosphoribosyl-N-formylglycinamide => 2-(Formamido)-N1-(5'-phosphoribosyl)acetamidine. ATP + 5'-Phosphoribosyl-N-formylglycinamide + L-Glutamine + H2O <=> ADP + Orthophosphate + 2-(Formamido)-N1-(5'-phosphoribosyl)acetamidine + L-Glutamate (R04463, EC 6.3.5.3). Catalysed by phosphoribosylformylglycinamidine synthase: purL (CLJU_c11540).
5) 2-(Formamido)-N1-(5'-phosphoribosyl)acetamidine => Aminoimidazole ribotide. ATP + 2-(Formamido)-N1-(5'-phosphoribosyl)acetamidine <=> ADP + Orthophosphate + Aminoimidazole ribotide (R04208, EC 6.3.3.1). Catalysed by phosphoribosylformylglycinamidine cyclo-ligase: CLJU_c08570.
6) Aminoimidazole ribotide => 5-Carboxyamino-1-(5-phospho-D-ribosyl)imidazole. Reaction R07404. No gene is listed for this step.
7) 5-Carboxyamino-1-(5-phospho-D-ribosyl)imidazole <=> 1-(5-Phospho-D-ribosyl)-5-amino-4-imidazolecarboxylate (R07405, EC 5.4.99.18). Catalysed by 5-(carboxyamino)imidazole ribonucleotide mutase: purE (CLJU_c08540).
8) 1-(5-Phospho-D-ribosyl)-5-amino-4-imidazolecarboxylate <=> 1-(5'-Phosphoribosyl)-5-amino-4-(N-succinocarboxamide)-imidazole. ATP + 1-(5-Phospho-D-ribosyl)-5-amino-4-imidazolecarboxylate + L-Aspartate <=> ADP + Orthophosphate + 1-(5'-Phosphoribosyl)-5-amino-4-(N-succinocarboxamide)-imidazole (R04591, EC 6.3.2.6). Catalysed by phosphoribosylaminoimidazole-succinocarboxamide synthase: purC (CLJU_c08550).
9) 1-(5'-Phosphoribosyl)-5-amino-4-(N-succinocarboxamide)-imidazole <=> 1-(5'-Phosphoribosyl)-5-amino-4-imidazolecarboxamide. 1-(5'-Phosphoribosyl)-5-amino-4-(N-succinocarboxamide)-imidazole <=> Fumarate + 1-(5'-Phosphoribosyl)-5-amino-4-imidazolecarboxamide (R04559, EC 4.3.2.2). Catalysed by adenylosuccinate lyase: purB (CLJU_c13370).
10) 1-(5'-Phosphoribosyl)-5-amino-4-imidazolecarboxamide => 1-(5'-Phosphoribosyl)-5-formamido-4-imidazolecarboxamide. 10-Formyltetrahydrofolate + 1-(5'-Phosphoribosyl)-5-amino-4-imidazolecarboxamide <=> Tetrahydrofolate + 1-(5'-Phosphoribosyl)-5-formamido-4-imidazolecarboxamide (R04560, EC 2.1.2.3). Catalysed by phosphoribosylaminoimidazolecarboxamide formyltransferase / IMP cyclohydrolase: purH (CLJU_c08590), CLJU_c22210.
11) 1-(5'-Phosphoribosyl)-5-formamido-4-imidazolecarboxamide <=> IMP. IMP + H2O <=> 1-(5'-Phosphoribosyl)-5-formamido-4-imidazolecarboxamide (R01127, EC 3.5.4.10). Catalysed by phosphoribosylaminoimidazolecarboxamide formyltransferase / IMP cyclohydrolase: purH, CLJU_c22210.

[Adenine ribonucleotide degradation, AMP => Urate (module M00958, partly present)]
1) AMP => IMP. Reaction R00181. No gene is listed for this step.
2) IMP => Inosine. IMP + H2O <=> Inosine + Orthophosphate (R01126, EC 3.1.3.5). Catalysed by 5'/3'-nucleotidase: surE (CLJU_c34740).
3) From the substrate of step 1: AMP => Adenosine. AMP + H2O <=> Adenosine + Orthophosphate (R00183, EC 3.1.3.5). Catalysed by 5'/3'-nucleotidase: surE.
4) Adenosine => Inosine. Adenosine + H2O <=> Inosine + Ammonia (R01560, EC 3.5.4.4). Catalysed by adenosine deaminase: CLJU_c28280; purine-nucleoside/S-methyl-5'-thioadenosine phosphorylase / adenosine deaminase: CLJU_c12360.
5) Inosine <=> Hypoxanthine. Inosine + Orthophosphate <=> Hypoxanthine + alpha-D-Ribose 1-phosphate (R01863, EC 2.4.2.1). Catalysed by purine-nucleoside phosphorylase: punA (CLJU_c20750); purine-nucleoside/S-methyl-5'-thioadenosine phosphorylase / adenosine deaminase: CLJU_c12360.
6) Hypoxanthine => Xanthine. Hypoxanthine + NAD+ + H2O <=> Xanthine + NADH + H+ (R01768, EC 1.17.1.4). Catalysed by xanthine dehydrogenase FAD-binding subunit: coxM (CLJU_c23610), CLJU_c29920, CLJU_c23880.
7) Xanthine => Urate. Xanthine + NAD+ + H2O <=> Urate + NADH + H+ (R02103, EC 1.17.1.4). Catalysed by xanthine dehydrogenase FAD-binding subunit: coxM, CLJU_c29920, CLJU_c23880.

[Guanine ribonucleotide biosynthesis, IMP => GDP,GTP (module M00050, partly present)]
1) IMP => Xanthosine 5'-phosphate. IMP + NAD+ + H2O <=> Xanthosine 5'-phosphate + NADH + H+ (R01130, EC 1.1.1.205). Catalysed by IMP dehydrogenase: guaB (CLJU_c37180).
2) Xanthosine 5'-phosphate => GMP. ATP + Xanthosine 5'-phosphate + Ammonia <=> AMP + Diphosphate + GMP (R01230, EC 6.3.5.2). Catalysed by GMP synthase (glutamine-hydrolysing): guaA (CLJU_c37170). Alternatively: ATP + Xanthosine 5'-phosphate + L-Glutamine + H2O <=> AMP + Diphosphate + GMP + L-Glutamate (R01231, EC 6.3.5.2). Catalysed by GMP synthase (glutamine-hydrolysing): guaA.
3) GMP <=> GDP. ATP + GMP <=> ADP + GDP (R00332, EC 2.7.4.8). Catalysed by guanylate kinase: gpk (CLJU_c12520).
4) GDP <=> GTP. Reaction R00330. No gene is listed for this step.

[Guanine ribonucleotide degradation, GMP => Urate (module M00959, partly present)]
1) GMP => Guanosine. GMP + H2O <=> Guanosine + Orthophosphate (R01227, EC 3.1.3.5). Catalysed by 5'/3'-nucleotidase: surE.
2) Guanosine <=> Guanine. Guanosine + Orthophosphate <=> Guanine + alpha-D-Ribose 1-phosphate (R02147, EC 2.4.2.1). Catalysed by purine-nucleoside phosphorylase: punA; purine-nucleoside/S-methyl-5'-thioadenosine phosphorylase / adenosine deaminase: CLJU_c12360.
3) Guanine => Xanthine. Guanine + H2O <=> Xanthine + Ammonia (R01676, EC 3.5.4.3). Catalysed by guanine deaminase: CLJU_c23960.
4) Xanthine => Urate. Reaction R02103 (coxM, CLJU_c29920, CLJU_c23880), as in step 7 of module M00958.

[Adenine ribonucleotide biosynthesis, IMP => ADP,ATP (module M00049, partly present)]
1) IMP => N6-(1,2-Dicarboxyethyl)-AMP. GTP + IMP + L-Aspartate <=> GDP + Orthophosphate + N6-(1,2-Dicarboxyethyl)-AMP (R01135, EC 6.3.4.4). Catalysed by adenylosuccinate synthase: purA (CLJU_c42350).
2) N6-(1,2-Dicarboxyethyl)-AMP => AMP. N6-(1,2-Dicarboxyethyl)-AMP <=> Fumarate + AMP (R01083, EC 4.3.2.2). Catalysed by adenylosuccinate lyase: purB.
3) AMP <=> ADP. ATP + AMP <=> 2 ADP (R00127, EC 2.7.4.3). Catalysed by adenylate kinase: adk (CLJU_c40830).
4) ADP <=> ATP. Reaction R00331. No gene is listed for this step.

[Further reactions]
(S)-Allantoin <=> Allantoate. (S)-Allantoin + H2O <=> Allantoate (R02425, EC 3.5.2.5). Catalysed by allantoinase: CLJU_c15330, CLJU_c15340.
D-Ribose 5-phosphate => 5-Phospho-alpha-D-ribose 1-diphosphate. ATP + D-Ribose 5-phosphate <=> AMP + 5-Phospho-alpha-D-ribose 1-diphosphate (R01049, EC 2.7.6.1). Catalysed by ribose-phosphate pyrophosphokinase: prs (CLJU_c41770).
1-(5'-Phosphoribosyl)-5-amino-4-imidazolecarboxamide <=> 5-Amino-4-imidazolecarboxyamide. 1-(5'-Phosphoribosyl)-5-amino-4-imidazolecarboxamide + Diphosphate <=> 5-Amino-4-imidazolecarboxyamide + 5-Phospho-alpha-D-ribose 1-diphosphate (R04378, EC 2.4.2.7). Catalysed by adenine phosphoribosyltransferase: apt (CLJU_c33720).
Adenine => Hypoxanthine. Adenine + H2O <=> Hypoxanthine + Ammonia (R01244, EC 3.5.4.2). Catalysed by adenine deaminase: adeC (CLJU_c26120), CLJU_c23940, CLJU_c29900.
Hypoxanthine => IMP. IMP + Diphosphate <=> Hypoxanthine + 5-Phospho-alpha-D-ribose 1-diphosphate (R01132, EC 2.4.2.8). Catalysed by hypoxanthine phosphoribosyltransferase: CLJU_c33920, hpt (CLJU_c41540).
Adenine <=> Deoxyadenosine. Deoxyadenosine + Orthophosphate <=> Adenine + 2-Deoxy-D-ribose 1-phosphate (R02557, EC 2.4.2.1). Catalysed by purine-nucleoside phosphorylase: punA.
dAMP <=> dADP. ATP + dAMP <=> ADP + dADP (R01547, EC 2.7.4.3). Catalysed by adenylate kinase: adk.
dAMP <=> Deoxyadenosine. dAMP + H2O <=> Deoxyadenosine + Orthophosphate (R02088, EC 3.1.3.5). Catalysed by 5'/3'-nucleotidase: surE.
Deoxyadenosine => Deoxyinosine. Deoxyadenosine + H2O <=> Deoxyinosine + Ammonia (R02556, EC 3.5.4.4). Catalysed by adenosine deaminase: CLJU_c28280.
Deoxyinosine <=> Hypoxanthine. Deoxyinosine + Orthophosphate <=> Hypoxanthine + 2-Deoxy-D-ribose 1-phosphate (R02748, EC 2.4.2.1). Catalysed by purine-nucleoside phosphorylase: punA.
AMP <=> Adenine. AMP + Diphosphate <=> Adenine + 5-Phospho-alpha-D-ribose 1-diphosphate (R00190, EC 2.4.2.7). Catalysed by adenine phosphoribosyltransferase: apt.
Adenosine <=> Adenine. Adenosine + Orthophosphate <=> Adenine + alpha-D-Ribose 1-phosphate (R01561, EC 2.4.2.1). Catalysed by purine-nucleoside phosphorylase: punA; purine-nucleoside/S-methyl-5'-thioadenosine phosphorylase / adenosine deaminase: CLJU_c12360.
Xanthine => Xanthosine 5'-phosphate. Xanthosine 5'-phosphate + Diphosphate <=> Xanthine + 5-Phospho-alpha-D-ribose 1-diphosphate (R02142, EC 2.4.2.22, 2.4.2.8). Catalysed by hypoxanthine phosphoribosyltransferase: CLJU_c33920, hpt; xanthine phosphoribosyltransferase: CLJU_c15120.
Xanthosine 5'-phosphate => Xanthosine. Xanthosine 5'-phosphate + H2O <=> Xanthosine + Orthophosphate (R02719, EC 3.1.3.5). Catalysed by 5'/3'-nucleotidase: surE.
Xanthosine <=> Xanthine. Xanthosine + Orthophosphate <=> Xanthine + alpha-D-Ribose 1-phosphate (R02297, EC 2.4.2.1). Catalysed by purine-nucleoside phosphorylase: punA.
Allantoate => (S)-Ureidoglycine. Allantoate + H2O <=> (S)-Ureidoglycine + Ammonia + CO2 (R02423, EC 3.5.3.9). Catalysed by allantoate deiminase: amaB1 (CLJU_c15280).
(S)-Ureidoglycine => (S)-Ureidoglycolate. (S)-Ureidoglycine + H2O <=> (S)-Ureidoglycolate + Ammonia (R05554, EC 3.5.3.26). Catalysed by (S)-ureidoglycine aminohydrolase: CLJU_c15270.
Carbamoyl phosphate => HCO3- + Ammonia. ATP + Ammonia + HCO3- <=> ADP + Carbamoyl phosphate + H2O (R00150, EC 2.7.2.2). Catalysed by carbamate kinase: arcC1 (CLJU_c09300), arcC2 (CLJU_c23800), CLJU_c23570, CLJU_c28000, CLJU_c15300, CLJU_c42550.
ADP => dADP. dADP + Thioredoxin disulfide + H2O <=> Thioredoxin + ADP (R02017, EC 1.17.4.1). Catalysed by ribonucleoside-diphosphate reductase alpha chain: CLJU_c06840.
ATP => ADP. ATP + H2O <=> ADP + Orthophosphate (R00086, EC 3.6.1.15). Catalysed by nucleoside-triphosphatase: CLJU_c17140.
ATP => 3',5'-Cyclic AMP. ATP <=> 3',5'-Cyclic AMP + Diphosphate (R00089, EC 4.6.1.1). Catalysed by adenylate cyclase, class 2: CLJU_c02800.
ATP => dATP. ATP + Formate <=> dATP + CO2 + H2O (R11634, EC 1.1.98.6). Catalysed by ribonucleoside-triphosphate reductase (formate): nrdD (CLJU_c01840).
Guanine => GMP. GMP + Diphosphate <=> Guanine + 5-Phospho-alpha-D-ribose 1-diphosphate (R01229, EC 2.4.2.22, 2.4.2.8). Catalysed by hypoxanthine phosphoribosyltransferase: CLJU_c33920, hpt; xanthine phosphoribosyltransferase: CLJU_c15120.
GDP => dGDP. dGDP + Thioredoxin disulfide + H2O <=> GDP + Thioredoxin (R02019, EC 1.17.4.1). Catalysed by ribonucleoside-diphosphate reductase alpha chain: CLJU_c06840.
dGTP => dGMP. dGTP + H2O <=> dGMP + Diphosphate (R01855, EC 3.6.1.-). Catalysed by XTP/dITP diphosphohydrolase: CLJU_c36850.
dGMP <=> Deoxyguanosine. dGMP + H2O <=> Deoxyguanosine + Orthophosphate (R01968, EC 3.1.3.5). Catalysed by 5'/3'-nucleotidase: surE.
dGMP <=> dGDP. ATP + dGMP <=> ADP + dGDP (R02090, EC 2.7.4.8). Catalysed by guanylate kinase: gpk.
N6-Succino-2-amino-2'-deoxyadenylate => dZMP. N6-Succino-2-amino-2'-deoxyadenylate <=> dZMP + Fumarate (R12851, EC 4.3.2.2). Catalysed by adenylosuccinate lyase: purB.
dZMP => dZDP. dZMP + ATP <=> dZDP + ADP (R12852, EC 2.7.4.8). Catalysed by guanylate kinase: gpk.
Deoxyguanosine <=> Guanine. Deoxyguanosine + Orthophosphate <=> Guanine + 2-Deoxy-D-ribose 1-phosphate (R01969, EC 2.4.2.1). Catalysed by purine-nucleoside phosphorylase: punA.
dGTP => Deoxyguanosine. dGTP + H2O <=> Deoxyguanosine + Triphosphate (R01856, EC 3.1.5.1). Catalysed by dGTPase: CLJU_c04120.
GTP => Guanosine 3'-diphosphate 5'-triphosphate. ATP + GTP <=> AMP + Guanosine 3'-diphosphate 5'-triphosphate (R00429, EC 2.7.6.5). Catalysed by GTP diphosphokinase / guanosine-3',5'-bis(diphosphate) 3'-diphosphatase: relA (CLJU_c33710); GTP pyrophosphokinase: CLJU_c02740, CLJU_c30620, CLJU_c19960.
Guanosine 3',5'-bis(diphosphate) <=> GDP. Guanosine 3',5'-bis(diphosphate) + H2O <=> GDP + Diphosphate (R00336, EC 3.1.7.2). Catalysed by GTP diphosphokinase / guanosine-3',5'-bis(diphosphate) 3'-diphosphatase: relA.
GTP => 3',5'-Cyclic GMP. GTP <=> 3',5'-Cyclic GMP + Diphosphate (R00434, EC 4.6.1.1). Catalysed by adenylate cyclase, class 2: CLJU_c02800.
GTP => dGTP. GTP + Formate <=> dGTP + CO2 + H2O (R11633, EC 1.1.98.6). Catalysed by ribonucleoside-triphosphate reductase (formate): nrdD.
ITP => IMP. ITP + H2O <=> IMP + Diphosphate (R00720, EC 3.6.1.66). Catalysed by XTP/dITP diphosphohydrolase: CLJU_c36850.
ADP-ribose => D-Ribose 5-phosphate. ADP-ribose + H2O <=> AMP + D-Ribose 5-phosphate (R01054, EC 3.6.1.13, 3.6.1.-). Catalysed by ADP-ribose diphosphatase: CLJU_c32050, CLJU_c11240.
alpha-D-Ribose 1-phosphate <=> D-Ribose 5-phosphate (R01057, EC 5.4.2.2, 5.4.2.7). Catalysed by phosphoglucomutase: pgm (CLJU_c34210); phosphopentomutase: deoB (CLJU_c18150).
XTP => Xanthosine 5'-phosphate. XTP + H2O <=> Xanthosine 5'-phosphate + Diphosphate (R02720, EC 3.6.1.66). Catalysed by XTP/dITP diphosphohydrolase: CLJU_c36850.
dITP => 2'-Deoxyinosine 5'-phosphate. dITP + H2O <=> 2'-Deoxyinosine 5'-phosphate + Diphosphate (R03531, EC 3.6.1.66). Catalysed by XTP/dITP diphosphohydrolase: CLJU_c36850.
3'-AMP => Adenosine. 3'-AMP + H2O <=> Adenosine + Orthophosphate (R01562, EC 3.1.3.6). Catalysed by 5'/3'-nucleotidase: surE.
Guanosine 3'-phosphate => Guanosine. Guanosine 3'-phosphate + H2O <=> Guanosine + Orthophosphate (R02148, EC 3.1.3.6). Catalysed by 5'/3'-nucleotidase: surE.

[Modules complete in this genome]
PRPP biosynthesis, ribose-5P => PRPP (M00005)
